Starch and sucrose metabolism - Thiocapsa bogorovii
KEGG pathway tbog00500
Organism: Thiocapsa bogorovii (Prokaryotes > Bacteria > other Gammaproteobacteria > Thiocapsa)
Projected from a reference pathway through KEGG orthologs, so not all of it need apply to this organism.
Class: Metabolism > Carbohydrate metabolism

[Glycogen biosynthesis, glucose-1P => glycogen/starch (module M00854, complete in this genome)]
Step 1: D-Glucose 1-phosphate => UDP-glucose. UTP + D-Glucose 1-phosphate <=> Diphosphate + UDP-glucose (R00289, EC 2.7.7.9). Catalysed by UTP--glucose-1-phosphate uridylyltransferase: galU (LT988_08510), galU (LT988_24830).
Step 2: UDP-glucose => Amylose. Reaction R00292. No gene is listed for this step.
Step 3: From the substrate of step 1: D-Glucose 1-phosphate => ADP-glucose. ATP + D-Glucose 1-phosphate <=> Diphosphate + ADP-glucose (R00948, EC 2.7.7.27). Catalysed by glucose-1-phosphate adenylyltransferase: LT988_06580, glgC (LT988_12420), glgC (LT988_21615).
Step 4: ADP-glucose => Amylose. ADP-glucose + Amylose <=> ADP + Amylose (R02421, EC 2.4.1.21). Catalysed by starch synthase: LT988_02420, glgA (LT988_04455), LT988_15850.
Step 5: Amylose <=> Starch (R02110, EC 2.4.1.18). Catalysed by 1,4-alpha-glucan branching enzyme: glgB (LT988_12415).

[Trehalose biosynthesis, D-glucose-1P => trehalose (module M00565, partly present)]
Step 1: D-Glucose 1-phosphate => ADP-glucose. Reaction R00948 (LT988_06580, glgC), as in step 3 of module M00854.
Step 2: ADP-glucose => Amylose. Reaction R02421 (LT988_02420, glgA, LT988_15850), as in step 4 of module M00854.
Step 3: Amylose => Starch. Reaction R02110 (glgB), as in step 5 of module M00854.
Step 4: Starch => Maltodextrin. Starch + n H2O <=> (n+1) Maltodextrin (R11261, EC 3.2.1.68). Catalysed by isoamylase: glgX (LT988_23295), glgX (LT988_23510).
Step 5: Maltodextrin <=> 1-alpha-D-[(1->4)-alpha-D-Glucosyl](n-1)-alpha-D-glucopyranoside. Reaction R01824. No gene is listed for this step.
Step 6: 1-alpha-D-[(1->4)-alpha-D-Glucosyl](n-1)-alpha-D-glucopyranoside => alpha,alpha-Trehalose. 1-alpha-D-[(1->4)-alpha-D-Glucosyl](n-1)-alpha-D-glucopyranoside + H2O <=> alpha,alpha-Trehalose + Maltodextrin (R11256, EC 3.2.1.141). Catalysed by maltooligosyltrehalose trehalohydrolase: treZ (LT988_15405).

[Glycogen degradation, glycogen => glucose-6P (module M00855, partly present)]
Step 1: Starch => D-Glucose 1-phosphate. Starch + Orthophosphate <=> Amylose + D-Glucose 1-phosphate (R02111, EC 2.4.1.1). Catalysed by glycogen phosphorylase: glgP (LT988_01325), LT988_06910, LT988_11945; 4-alpha-glucanotransferase: malQ (LT988_16180); 4-alpha-glucanotransferase: LT988_22320, LT988_23300.
Step 2: D-Glucose 1-phosphate <=> D-Glucose 6-phosphate (R08639, EC 5.4.2.2). Catalysed by phosphoglucomutase: LT988_18935, pgm (LT988_25110); phosphomannomutase / phosphoglucomutase: LT988_13275.

[Further reactions]
D-Glucose 1-phosphate => CDP-glucose. CTP + D-Glucose 1-phosphate <=> Diphosphate + CDP-glucose (R00956, EC 2.7.7.33). Catalysed by glucose-1-phosphate cytidylyltransferase: rfbF (LT988_03340).
D-Glucose => D-Glucose 6-phosphate. ATP + D-Glucose <=> ADP + D-Glucose 6-phosphate (R00299, EC 2.7.1.2). Catalysed by glucokinase: glk (LT988_04670).
D-Glucose 6-phosphate <=> D-Fructose 6-phosphate (R00771, EC 5.3.1.9). Catalysed by glucose-6-phosphate isomerase: pgi (LT988_04445), pgi (LT988_25180).
D-Glucose 1-phosphate + ADP-glucose => alpha-Maltose 1-phosphate. ADP-glucose + D-Glucose 1-phosphate <=> ADP + alpha-Maltose 1-phosphate (R11530, EC 2.4.1.342). Catalysed by alpha-maltose-1-phosphate synthase: LT988_12035.
alpha-Maltose 1-phosphate => Amylose. alpha-Maltose 1-phosphate + Amylose(n) <=> Orthophosphate + Amylose(n+2) (R09994, EC 2.4.99.16). Catalysed by starch synthase (maltosyl-transferring): LT988_15845.
Cellobiose => D-Glucose. Cellobiose + H2O <=> 2 D-Glucose (R00306, EC 3.2.1.21). Catalysed by beta-glucosidase: LT988_15855, LT988_16095.
Cellodextrin => Cellobiose + D-Glucose. Cellodextrin + (n-2) H2O <=> (n-2) D-Glucose + Cellobiose (R02887, EC 3.2.1.21). Catalysed by beta-glucosidase: LT988_15855, LT988_16095.
Maltose => D-Glucose + Amylose. Amylose + n D-Glucose <=> n Maltose (R05196, EC 2.4.1.25). Catalysed by 4-alpha-glucanotransferase: malQ; 4-alpha-glucanotransferase: LT988_22320, LT988_23300.
UDP-glucose => Sucrose 6'-phosphate. UDP-glucose + D-Fructose 6-phosphate <=> UDP + Sucrose 6'-phosphate (R00766, EC 2.4.1.14). Catalysed by sucrose-phosphate synthase: LT988_06535.
D-Fructose => D-Fructose 6-phosphate. ATP + D-Fructose <=> ADP + D-Fructose 6-phosphate (R00760, EC 2.7.1.4). Catalysed by fructokinase: LT988_06545, LT988_20150.
Sucrose => D-Fructose + Amylose. Sucrose + Amylose <=> D-Fructose + Amylose (R01823, EC 2.4.1.4). Catalysed by amylosucrase: LT988_06550.
beta-D-Glucoside => D-Glucose. beta-D-Glucoside + H2O <=> D-Glucose + ROH (R03527, EC 3.2.1.21). Catalysed by beta-glucosidase: LT988_15855, LT988_16095.

[Modules complete in this genome]
Glycogen biosynthesis, glucose-1P => glycogen/starch (M00854)
